phaeogem Hapterophycus canaliculatus MALE: NADH repair (prokaryotes)
Organism: Hapterophycus canaliculatus
4 reactions and 7 genes.

- NADH + H2O => (S)-NADHX in the cytosol. RXN-12753, no gene assigned.
- ADP + (S)-NADHX => H+ + NADH + AMP + phosphate in the cytosol. (6S)-6beta-hydroxy-1,4,5,6-tetrahydronicotinamide-adenine-dinucleotide hydro-lyase (ADP-hydrolysing; NADH-forming), encoded by H_canaliculatus_M_contigs22641_1_2.
- NADH + H2O => (R)-NADHX in the cytosol. RXN-12754, no gene assigned.
- (R)-NADHX => (S)-NADHX in the cytosol. (6R)-6beta-hydroxy-1,4,5,6-tetrahydronicotinamide-adenine-dinucleotide 6-epimerase, encoded by (H_canaliculatus_M_contigs15096_3_1 and H_canaliculatus_M_contigs29866_1_1) or (H_canaliculatus_M_contigs15096_3_1) or (H_canaliculatus_M_contigs29866_1_1) or (H_canaliculatus_M_contigs4462_1_1) or (H_canaliculatus_M_contigs5866_1_1) or (H_canaliculatus_M_contigs42375_1_1 and H_canaliculatus_M_contigs1142_3_1 and H_canaliculatus_M_contigs4462_1_1).

Genes: H_canaliculatus_M_contigs15096_3_1, H_canaliculatus_M_contigs29866_1_1, H_canaliculatus_M_contigs4462_1_1, H_canaliculatus_M_contigs5866_1_1, H_canaliculatus_M_contigs42375_1_1, H_canaliculatus_M_contigs1142_3_1, H_canaliculatus_M_contigs22641_1_2